A KEGG organism pathway
Organism: Micropterus salmoides (largemouth bass) (Eukaryotes > Animals > Fishes > other Teleostei)
Projected from a reference pathway through KEGG orthologs, so not all of it need apply to this organism.

Reaction sequence 1:
Step 1: Cholesterol => 20alpha-Hydroxycholesterol. Cholesterol + Oxygen + 2 H+ + 2 Reduced adrenal ferredoxin <=> 20alpha-Hydroxycholesterol + H2O + 2 Oxidized adrenal ferredoxin (R01454, EC 1.14.15.6). Catalysed by cholesterol monooxygenase (side-chain-cleaving): 119894014.
Step 2: 20alpha-Hydroxycholesterol => 20alpha,22beta-Dihydroxycholesterol. 20alpha-Hydroxycholesterol + Oxygen + 2 Reduced adrenal ferredoxin + 2 H+ <=> 20alpha,22beta-Dihydroxycholesterol + H2O + 2 Oxidized adrenal ferredoxin (R04854, EC 1.14.15.6). Catalysed by cholesterol monooxygenase (side-chain-cleaving): 119894014.
Step 3: From the substrate of step 1: Cholesterol => 22(R)-Hydroxycholesterol. Cholesterol + Oxygen + 2 Reduced adrenal ferredoxin + 2 H+ <=> 22(R)-Hydroxycholesterol + H2O + 2 Oxidized adrenal ferredoxin (R02723, EC 1.14.15.6). Catalysed by cholesterol monooxygenase (side-chain-cleaving): 119894014.
Step 4: 22(R)-Hydroxycholesterol => 20alpha,22beta-Dihydroxycholesterol. 22(R)-Hydroxycholesterol + Oxygen + 2 Reduced adrenal ferredoxin + 2 H+ <=> 20alpha,22beta-Dihydroxycholesterol + H2O + 2 Oxidized adrenal ferredoxin (R04855, EC 1.14.15.6). Catalysed by cholesterol monooxygenase (side-chain-cleaving): 119894014.
Step 5: 20alpha,22beta-Dihydroxycholesterol => Pregnenolone. 20alpha,22beta-Dihydroxycholesterol + Oxygen + 2 Reduced adrenal ferredoxin + 2 H+ <=> 4-Methylpentanal + Pregnenolone + 2 H2O + 2 Oxidized adrenal ferredoxin (R03933, EC 1.14.15.6). Catalysed by cholesterol monooxygenase (side-chain-cleaving): 119894014.
Step 6: Pregnenolone <=> Progesterone. Pregnenolone + NAD+ <=> Progesterone + NADH + H+ (R02216, EC 1.1.1.145, 5.3.3.1). Catalysed by 3beta-hydroxy-Delta5-steroid dehydrogenase / steroid Delta-isomerase: hsd3b1 (119904488), 119884914.

Reaction sequence 2:
Step 1: Pregnenolone => 17alpha-Hydroxypregnenolone. Pregnenolone + [Reduced NADPH---hemoprotein reductase] + Oxygen <=> 17alpha-Hydroxypregnenolone + [Oxidized NADPH---hemoprotein reductase] + H2O (R03783, EC 1.14.14.19). Catalysed by steroid 17alpha-monooxygenase / 17alpha-hydroxyprogesterone deacetylase: 119912282, cyp17a1 (119917252).
Step 2: 17alpha-Hydroxypregnenolone => Dehydroepiandrosterone. 17alpha-Hydroxypregnenolone + [Reduced NADPH---hemoprotein reductase] + Oxygen <=> Dehydroepiandrosterone + Acetate + [Oxidized NADPH---hemoprotein reductase] + H2O (R08517, EC 1.14.14.32). Catalysed by steroid 17alpha-monooxygenase / 17alpha-hydroxyprogesterone deacetylase: 119912282, cyp17a1.
Step 3: Dehydroepiandrosterone => Androstenedione. Dehydroepiandrosterone + NAD+ <=> Androstenedione + NADH + H+ (R01837, EC 1.1.1.145, 5.3.3.1). Catalysed by 3beta-hydroxy-Delta5-steroid dehydrogenase / steroid Delta-isomerase: hsd3b1, 119884914.
Step 4: Androstenedione => 19-Hydroxyandrost-4-ene-3,17-dione. Androstenedione + [Reduced NADPH---hemoprotein reductase] + Oxygen <=> 19-Hydroxyandrost-4-ene-3,17-dione + [Oxidized NADPH---hemoprotein reductase] + H2O (R01840, EC 1.14.14.14). Catalysed by aromatase: cyp19a1a (119890709), cyp19a1b (119893898).
Step 5: 19-Hydroxyandrost-4-ene-3,17-dione => 19-Oxoandrost-4-ene-3,17-dione. 19-Hydroxyandrost-4-ene-3,17-dione + [Reduced NADPH---hemoprotein reductase] + Oxygen <=> 19-Oxoandrost-4-ene-3,17-dione + [Oxidized NADPH---hemoprotein reductase] + 2 H2O (R04759, EC 1.14.14.14). Catalysed by aromatase: cyp19a1a, cyp19a1b.
Step 6: 19-Oxoandrost-4-ene-3,17-dione => Estrone. 19-Oxoandrost-4-ene-3,17-dione + Oxygen + [Reduced NADPH---hemoprotein reductase] <=> Estrone + Formate + [Oxidized NADPH---hemoprotein reductase] + H2O (R02351, EC 1.14.14.14). Catalysed by aromatase: cyp19a1a, cyp19a1b.

Reaction sequence 3:
Step 1: Pregnenolone => 17alpha-Hydroxypregnenolone. Reaction R03783 (119912282, cyp17a1), as in step 1 of reaction sequence 2.
Step 2: 17alpha-Hydroxypregnenolone => Dehydroepiandrosterone. Reaction R08517 (119912282, cyp17a1), as in step 2 of reaction sequence 2.
Step 3: Dehydroepiandrosterone => Androstenedione. Reaction R01837 (hsd3b1, 119884914), as in step 3 of reaction sequence 2.
Step 4: Androstenedione <=> Testosterone. Testosterone + NAD+ <=> Androstenedione + NADH + H+ (R01836, EC 1.1.1.239). Catalysed by 17beta-estradiol 17-dehydrogenase / 3alpha(17beta)-hydroxysteroid dehydrogenase (NAD+): hsd17b2 (119894425); 17beta-estradiol 17-dehydrogenase / 3alpha(17beta)-hydroxysteroid dehydrogenase (NAD+) / 3-oxoacyl-[acyl-carrier protein] reductase alpha subunit: hsd17b8 (119907868). Alternatively: Testosterone + NADP+ <=> Androstenedione + NADPH + H+ (R01838, EC 1.1.1.64). Catalysed by testosterone 17beta-dehydrogenase (NADP+): hsd17b3 (119892065).
Step 5: Testosterone => Dihydrotestosterone. Dihydrotestosterone + NADP+ <=> Testosterone + NADPH + H+ (R02497, EC 1.3.1.22). Catalysed by 3-oxo-5-alpha-steroid 4-dehydrogenase 1: srd5a1 (119884342); 3-oxo-5-alpha-steroid 4-dehydrogenase 2: srd5a2b (119917462), srd5a2a (119899860); 3-oxo-5-alpha-steroid 4-dehydrogenase 3 / polyprenol reductase: srd5a3 (119894691).

Reaction sequence 4:
Step 1: Progesterone => 17alpha-Hydroxyprogesterone. Progesterone + [Reduced NADPH---hemoprotein reductase] + Oxygen <=> 17alpha-Hydroxyprogesterone + [Oxidized NADPH---hemoprotein reductase] + H2O (R02211, EC 1.14.14.19). Catalysed by steroid 17alpha-monooxygenase / 17alpha-hydroxyprogesterone deacetylase: 119912282, cyp17a1.
Step 2: 17alpha-Hydroxyprogesterone => 11-Deoxycortisol. 17alpha-Hydroxyprogesterone + [Reduced NADPH---hemoprotein reductase] + Oxygen <=> 11-Deoxycortisol + [Oxidized NADPH---hemoprotein reductase] + H2O (R03326, EC 1.14.14.16). Catalysed by steroid 21-monooxygenase: cyp21a2 (119897775).
Step 3: 11-Deoxycortisol => Cortisol. 11-Deoxycortisol + 2 Reduced ferredoxin + Oxygen + 2 H+ <=> Cortisol + 2 Oxidized ferredoxin + H2O (R02843, EC 1.14.15.4). Catalysed by steroid 11beta-monooxygenase: 119897544.
Step 4: Cortisol => Cortisone. Cortisol + NAD+ <=> Cortisone + NADH + H+ (R02834, EC 1.1.1.-). Catalysed by corticosteroid 11-beta-dehydrogenase isozyme 2: hsd11b2 (119890151). Alternatively: Cortisol + NADP+ <=> Cortisone + NADPH + H+ (R02836, EC 1.1.1.146). Catalysed by corticosteroid 11-beta-dehydrogenase isozyme 1: hsd11b1la (119900899).

Reaction sequence 5 (genes listed for only part of it):
Step 1: Pregnenolone => 17alpha-Hydroxypregnenolone. Reaction R03783 (119912282, cyp17a1), as in step 1 of reaction sequence 2.
Step 2: 17alpha-Hydroxypregnenolone <=> 17alpha-Hydroxyprogesterone. 17alpha-Hydroxypregnenolone + NAD+ <=> 17alpha-Hydroxyprogesterone + NADH + H+ (R03327, EC 1.1.1.145, 5.3.3.1). Catalysed by 3beta-hydroxy-Delta5-steroid dehydrogenase / steroid Delta-isomerase: hsd3b1, 119884914.
Step 3: 17alpha-Hydroxyprogesterone => 5alpha-Pregnan-17alpha-ol-3,20-dione. 5alpha-Pregnan-17alpha-ol-3,20-dione + NADP+ <=> 17alpha-Hydroxyprogesterone + NADPH + H+ (R13215, EC 1.3.1.22). Catalysed by 3-oxo-5-alpha-steroid 4-dehydrogenase 1: srd5a1.
Step 4: 5alpha-Pregnan-17alpha-ol-3,20-dione => 5alpha-Pregnane-3alpha,17alpha-diol-20-one. Reaction R13216 or R13217. No gene is listed for this step.
Step 5: 5alpha-Pregnane-3alpha,17alpha-diol-20-one => Androsterone. 5alpha-Pregnane-3alpha,17alpha-diol-20-one + [Reduced NADPH---hemoprotein reductase] + Oxygen <=> Androsterone + Acetate + [Oxidized NADPH---hemoprotein reductase] + H2O (R13218, EC 1.14.14.32). Catalysed by steroid 17alpha-monooxygenase / 17alpha-hydroxyprogesterone deacetylase: 119912282, cyp17a1.
Step 6: Androsterone => Androstan-3alpha,17beta-diol. Androsterone + NADPH + H+ <=> Androstan-3alpha,17beta-diol + NADP+ (R13219, EC 1.1.1.64). Catalysed by testosterone 17beta-dehydrogenase (NADP+): hsd17b3.
Step 7: Androstan-3alpha,17beta-diol => Dihydrotestosterone. Reaction R04330 or R08963. No gene is listed for this step.

Reaction sequence 6 (genes listed for only part of it):
Step 1: Progesterone => 11-Deoxycorticosterone. Progesterone + [Reduced NADPH---hemoprotein reductase] + Oxygen <=> 11-Deoxycorticosterone + [Oxidized NADPH---hemoprotein reductase] + H2O (R02213, EC 1.14.14.16). Catalysed by steroid 21-monooxygenase: cyp21a2.
Step 2: 11-Deoxycorticosterone => Corticosterone. 11-Deoxycorticosterone + 2 Reduced ferredoxin + Oxygen + 2 H+ <=> Corticosterone + 2 Oxidized ferredoxin + H2O (R03851, EC 1.14.15.4). Catalysed by steroid 11beta-monooxygenase: 119897544.
Step 3: Corticosterone => 18-Hydroxycorticosterone. Reaction R03262. No gene is listed for this step.
Step 4: 18-Hydroxycorticosterone => Aldosterone. Reaction R03263. No gene is listed for this step.

Further reactions:
- Pregnenolone => 21-Hydroxypregnenolone. Pregnenolone + [Reduced NADPH---hemoprotein reductase] + Oxygen <=> 21-Hydroxypregnenolone + [Oxidized NADPH---hemoprotein reductase] + H2O (R03784, EC 1.14.14.16). Catalysed by steroid 21-monooxygenase: cyp21a2.
- 21-Hydroxypregnenolone => 11-Deoxycorticosterone. 21-Hydroxypregnenolone + NAD+ <=> 11-Deoxycorticosterone + NADH + H+ (R04163, EC 1.1.1.145, 5.3.3.1). Catalysed by 3beta-hydroxy-Delta5-steroid dehydrogenase / steroid Delta-isomerase: hsd3b1, 119884914.
- 11-Deoxycorticosterone => 5alpha-Dihydrodeoxycorticosterone. 11-Deoxycorticosterone + NADPH + H+ <=> 5alpha-Dihydrodeoxycorticosterone + NADP+ (R08954, EC 1.3.1.22). Catalysed by 3-oxo-5-alpha-steroid 4-dehydrogenase 1: srd5a1; 3-oxo-5-alpha-steroid 4-dehydrogenase 2: srd5a2b, srd5a2a; 3-oxo-5-alpha-steroid 4-dehydrogenase 3 / polyprenol reductase: srd5a3.
- Pregnenolone => 7alpha-Hydroxypregnenolone. Pregnenolone + NADPH + H+ + Oxygen <=> 7alpha-Hydroxypregnenolone + NADP+ + H2O (R08943, EC 1.14.14.29). Catalysed by 25/26-hydroxycholesterol 7alpha-hydroxylase: 119896733, cyp7b1 (119902807).
- Pregnenolone => 3beta-Hydroxypregn-5-en-20-one sulfate. Pregnenolone + 3'-Phosphoadenylyl sulfate <=> 3beta-Hydroxypregn-5-en-20-one sulfate + Adenosine 3',5'-bisphosphate (R08978, EC 2.8.2.2). Catalysed by alcohol sulfotransferase: sult2st3 (119897946), 119896296, 119915713.
- 17alpha-Hydroxypregnenolone => 17alpha,21-Dihydroxypregnenolone. 17alpha-Hydroxypregnenolone + [Reduced NADPH---hemoprotein reductase] + Oxygen <=> 17alpha,21-Dihydroxypregnenolone + [Oxidized NADPH---hemoprotein reductase] + H2O (R04675, EC 1.14.14.16). Catalysed by steroid 21-monooxygenase: cyp21a2.
- 17alpha,21-Dihydroxypregnenolone => 11-Deoxycortisol. 11-Deoxycortisol + H+ + NADH <=> 17alpha,21-Dihydroxypregnenolone + NAD+ (R04849, EC 1.1.1.145, 5.3.3.1). Catalysed by 3beta-hydroxy-Delta5-steroid dehydrogenase / steroid Delta-isomerase: hsd3b1, 119884914.
- 17alpha,21-Dihydroxypregnenolone => 11beta,17alpha,21-Trihydroxypregnenolone. 17alpha,21-Dihydroxypregnenolone + 2 Reduced ferredoxin + Oxygen + 2 H+ <=> 11beta,17alpha,21-Trihydroxypregnenolone + 2 Oxidized ferredoxin + H2O (R04850, EC 1.14.15.4). Catalysed by steroid 11beta-monooxygenase: 119897544.
- 11beta,17alpha,21-Trihydroxypregnenolone => Cortisol. Cortisol + H+ + NADH <=> 11beta,17alpha,21-Trihydroxypregnenolone + NAD+ (R02840, EC 1.1.1.145, 5.3.3.1). Catalysed by 3beta-hydroxy-Delta5-steroid dehydrogenase / steroid Delta-isomerase: hsd3b1, 119884914.
- Cortisol => Dihydrocortisol. Dihydrocortisol + NADP+ <=> Cortisol + NADPH + H+ (R02841, EC 1.3.1.3). Catalysed by 3-oxo-5-beta-steroid 4-dehydrogenase: 119896779, 119894433.
- 11beta-Hydroxyandrost-4-ene-3,17-dione => Adrenosterone. 11beta-Hydroxyandrost-4-ene-3,17-dione + NADP+ <=> Adrenosterone + NADPH + H+ (R04758, EC 1.1.1.146). Catalysed by corticosteroid 11-beta-dehydrogenase isozyme 1: hsd11b1la.
- 11beta-Hydroxyandrost-4-ene-3,17-dione => 11beta,17beta-Dihydroxy-4-androsten-3-one. 11beta,17beta-Dihydroxy-4-androsten-3-one + NAD+ <=> 11beta-Hydroxyandrost-4-ene-3,17-dione + NADH + H+ (R08945, EC 1.1.1.62). Catalysed by 17beta-estradiol 17-dehydrogenase: hsd17b1 (119892262), 119903175; 17beta-estradiol 17-dehydrogenase / very-long-chain 3-oxoacyl-CoA reductase: hsd17b12b (119890035), hsd17b12a (119894170), hsd20b2 (119895729); 17beta-estradiol 17-dehydrogenase / 3alpha(17beta)-hydroxysteroid dehydrogenase (NAD+): hsd17b2; 17beta-estradiol 17-dehydrogenase / 3alpha(17beta)-hydroxysteroid dehydrogenase (NAD+) / 3-oxoacyl-[acyl-carrier protein] reductase alpha subunit: hsd17b8; 17beta-estradiol 17-dehydrogenase / 3beta-hydroxysteroid 3-dehydrogenase: hsd17b7 (119900960), 119902362.
- 11beta-Hydroxyandrost-4-ene-3,17-dione => 11beta,17beta-Dihydroxy-4-androsten-3-one. 11beta,17beta-Dihydroxy-4-androsten-3-one + NADP+ <=> 11beta-Hydroxyandrost-4-ene-3,17-dione + NADPH + H+ (R08980, EC 1.1.1.62). Catalysed by 17beta-estradiol 17-dehydrogenase: hsd17b1, 119903175; 17beta-estradiol 17-dehydrogenase / very-long-chain 3-oxoacyl-CoA reductase: hsd17b12b, hsd17b12a, hsd20b2; 17beta-estradiol 17-dehydrogenase / 3alpha(17beta)-hydroxysteroid dehydrogenase (NAD+): hsd17b2; 17beta-estradiol 17-dehydrogenase / 3alpha(17beta)-hydroxysteroid dehydrogenase (NAD+) / 3-oxoacyl-[acyl-carrier protein] reductase alpha subunit: hsd17b8; 17beta-estradiol 17-dehydrogenase / 3beta-hydroxysteroid 3-dehydrogenase: hsd17b7, 119902362.
- 17alpha-Hydroxyprogesterone => 21-Deoxycortisol. 17alpha-Hydroxyprogesterone + 2 Reduced ferredoxin + Oxygen + 2 H+ <=> 21-Deoxycortisol + 2 Oxidized ferredoxin + H2O (R03329, EC 1.14.15.4). Catalysed by steroid 11beta-monooxygenase: 119897544.
- 21-Deoxycortisol => Cortisol. 21-Deoxycortisol + [Reduced NADPH---hemoprotein reductase] + Oxygen <=> Cortisol + [Oxidized NADPH---hemoprotein reductase] + H2O (R02838, EC 1.14.14.16). Catalysed by steroid 21-monooxygenase: cyp21a2.
- 21-Deoxycortisol => 11beta-Hydroxyandrost-4-ene-3,17-dione. 21-Deoxycortisol + [Reduced NADPH---hemoprotein reductase] + Oxygen <=> 11beta-Hydroxyandrost-4-ene-3,17-dione + Acetate + [Oxidized NADPH---hemoprotein reductase] + H2O (R13460, EC 1.14.14.32). Catalysed by steroid 17alpha-monooxygenase / 17alpha-hydroxyprogesterone deacetylase: 119912282, cyp17a1.
- 17alpha-Hydroxyprogesterone => Androstenedione. 17alpha-Hydroxyprogesterone + [Reduced NADPH---hemoprotein reductase] + Oxygen <=> Androstenedione + Acetate + [Oxidized NADPH---hemoprotein reductase] + H2O (R08518, EC 1.14.14.32). Catalysed by steroid 17alpha-monooxygenase / 17alpha-hydroxyprogesterone deacetylase: 119912282, cyp17a1.
- Androstenedione => 5beta-Androstane-3,17-dione. 5beta-Androstane-3,17-dione + NADP+ <=> H+ + NADPH + Androstenedione (R01835, EC 1.3.1.3). Catalysed by 3-oxo-5-beta-steroid 4-dehydrogenase: 119896779, 119894433.
- Etiocholanolone => Etiocholan-3alpha-ol-17-one 3-glucuronide. Etiocholanolone + UDP-glucuronate <=> Etiocholan-3alpha-ol-17-one 3-glucuronide + UDP (R04352, EC 2.4.1.17). Catalysed by glucuronosyltransferase: 119890514, 119890515, 119890516, 119890517, 119903899, 119890649, 119891886, 119892485, 119892487, 119892488, 119893832, ugt5g1 (119912861), 119894628, 119914166, 119895413, ugt5d1 (119895415), 119902456, 119902457, 119915487.
- Androstenedione => 11beta-Hydroxyandrost-4-ene-3,17-dione. 2 Reduced adrenal ferredoxin + Androstenedione + Oxygen + 2 H+ <=> 11beta-Hydroxyandrost-4-ene-3,17-dione + 2 Oxidized adrenal ferredoxin + H2O (R02725, EC 1.14.15.4). Catalysed by steroid 11beta-monooxygenase: 119897544.
- Androstenedione => 5alpha-Androstane-3,17-dione. 5alpha-Androstane-3,17-dione + NADP+ <=> Androstenedione + NADPH + H+ (R10242, EC 1.3.1.22). Catalysed by 3-oxo-5-alpha-steroid 4-dehydrogenase 1: srd5a1; 3-oxo-5-alpha-steroid 4-dehydrogenase 2: srd5a2b, srd5a2a; 3-oxo-5-alpha-steroid 4-dehydrogenase 3 / polyprenol reductase: srd5a3.
- Androsterone => Androsterone glucuronide. Androsterone + UDP-glucuronate <=> Androsterone glucuronide + UDP (R02478, EC 2.4.1.17). Catalysed by glucuronosyltransferase: 119890514, 119890515, 119890516, 119890517, 119903899, 119890649, 119891886, 119892485, 119892487, 119892488, 119893832, ugt5g1, 119894628, 119914166, 119895413, ugt5d1, 119902456, 119902457, 119915487.
- 5alpha-Androstane-3,17-dione => Dihydrotestosterone. 5alpha-Androstane-3,17-dione + NADPH + H+ <=> Dihydrotestosterone + NADP+ (R13220, EC 1.1.1.64). Catalysed by testosterone 17beta-dehydrogenase (NADP+): hsd17b3.
- Cholesterol => Cholesterol sulfate. Cholesterol + 3'-Phosphoadenylyl sulfate <=> Cholesterol sulfate + Adenosine 3',5'-bisphosphate (R08977, EC 2.8.2.2). Catalysed by alcohol sulfotransferase: sult2st3, 119896296, 119915713.
- 20alpha-Hydroxycholesterol => 17alpha,20alpha-Dihydroxycholesterol. 20alpha-Hydroxycholesterol + [Reduced NADPH---hemoprotein reductase] + Oxygen <=> 17alpha,20alpha-Dihydroxycholesterol + [Oxidized NADPH---hemoprotein reductase] + H2O (R04853, EC 1.14.14.19). Catalysed by steroid 17alpha-monooxygenase / 17alpha-hydroxyprogesterone deacetylase: 119912282, cyp17a1.
- 17alpha,20alpha-Dihydroxycholesterol => 4-Methylpentanal + 17alpha-Hydroxypregnenolone. 17alpha,20alpha-Dihydroxycholesterol + 2 Oxygen + 4 H+ + 4 Reduced adrenal ferredoxin <=> 17alpha-Hydroxypregnenolone + 4-Methylpentanal + 3 H2O + 4 Oxidized adrenal ferredoxin (R04676, EC 1.14.15.6). Catalysed by cholesterol monooxygenase (side-chain-cleaving): 119894014.
- Progesterone => 5alpha-Pregnane-3,20-dione. 5alpha-Pregnane-3,20-dione + NADP+ <=> Progesterone + NADPH + H+ (R02208, EC 1.3.1.22). Catalysed by 3-oxo-5-alpha-steroid 4-dehydrogenase 1: srd5a1; 3-oxo-5-alpha-steroid 4-dehydrogenase 2: srd5a2b, srd5a2a; 3-oxo-5-alpha-steroid 4-dehydrogenase 3 / polyprenol reductase: srd5a3.
- Allopregnanolone => 5alpha-Pregnane-3alpha,17alpha-diol-20-one. Allopregnanolone + [Reduced NADPH---hemoprotein reductase] + Oxygen <=> 5alpha-Pregnane-3alpha,17alpha-diol-20-one + [Oxidized NADPH---hemoprotein reductase] + H2O (R13213, EC 1.14.14.19). Catalysed by steroid 17alpha-monooxygenase / 17alpha-hydroxyprogesterone deacetylase: 119912282, cyp17a1.
- 5alpha-Pregnane-3,20-dione => 5alpha-Pregnan-17alpha-ol-3,20-dione. 5alpha-Pregnane-3,20-dione + [Reduced NADPH---hemoprotein reductase] + Oxygen <=> 5alpha-Pregnan-17alpha-ol-3,20-dione + [Oxidized NADPH---hemoprotein reductase] + H2O (R13212, EC 1.14.14.19). Catalysed by steroid 17alpha-monooxygenase / 17alpha-hydroxyprogesterone deacetylase: 119912282, cyp17a1.
- Progesterone <=> 5beta-Pregnane-3,20-dione. 5beta-Pregnane-3,20-dione + Acceptor <=> Progesterone + Reduced acceptor (R02215, EC 1.3.99.6). Catalysed by 3-oxo-5-beta-steroid 4-dehydrogenase: 119896779, 119894433.
- Progesterone => 11beta-Hydroxyprogesterone. Progesterone + 2 Reduced ferredoxin + Oxygen + 2 H+ <=> 11beta-Hydroxyprogesterone + 2 Oxidized ferredoxin + H2O (R02218, EC 1.14.15.4). Catalysed by steroid 11beta-monooxygenase: 119897544.
- 11beta-Hydroxyprogesterone => Corticosterone. 11beta-Hydroxyprogesterone + [Reduced NADPH---hemoprotein reductase] + Oxygen <=> Corticosterone + [Oxidized NADPH---hemoprotein reductase] + H2O (R03849, EC 1.14.14.16). Catalysed by steroid 21-monooxygenase: cyp21a2.
- Corticosterone => 11-Dehydrocorticosterone. Corticosterone + NAD+ <=> 11-Dehydrocorticosterone + NADH + H+ (R03847, EC 1.1.1.-). Catalysed by corticosteroid 11-beta-dehydrogenase isozyme 2: hsd11b2.
- Corticosterone => 11-Dehydrocorticosterone. Corticosterone + NADP+ <=> 11-Dehydrocorticosterone + NADPH + H+ (R03848, EC 1.1.1.146). Catalysed by corticosteroid 11-beta-dehydrogenase isozyme 1: hsd11b1la.
- 11beta-Hydroxyprogesterone => 21-Deoxycortisol. 21-Deoxycortisol + [Oxidized NADPH---hemoprotein reductase] + H2O <=> 11beta-Hydroxyprogesterone + [Reduced NADPH---hemoprotein reductase] + Oxygen (R04852, EC 1.14.14.19). Catalysed by steroid 17alpha-monooxygenase / 17alpha-hydroxyprogesterone deacetylase: 119912282, cyp17a1.
- Progesterone => 5beta-Pregnane-3,20-dione. Progesterone + NADPH + H+ <=> 5beta-Pregnane-3,20-dione + NADP+ (R02219, EC 1.3.1.3). Catalysed by 3-oxo-5-beta-steroid 4-dehydrogenase: 119896779, 119894433.
- Dehydroepiandrosterone => Dehydroepiandrosterone sulfate. 3'-Phosphoadenylyl sulfate + Dehydroepiandrosterone <=> Adenosine 3',5'-bisphosphate + Dehydroepiandrosterone sulfate (R03405, EC 2.8.2.2). Catalysed by alcohol sulfotransferase: sult2st3, 119896296, 119915713.
- Androstenediol => Testosterone. Testosterone + H+ + NADH <=> Androstenediol + NAD+ (R02499, EC 1.1.1.145, 5.3.3.1). Catalysed by 3beta-hydroxy-Delta5-steroid dehydrogenase / steroid Delta-isomerase: hsd3b1, 119884914.
- Testosterone => 5beta-Dihydrotestosterone. 5beta-Dihydrotestosterone + NADP+ <=> Testosterone + NADPH + H+ (R02498, EC 1.3.1.3). Catalysed by 3-oxo-5-beta-steroid 4-dehydrogenase: 119896779, 119894433.
- Testosterone => 19-Hydroxytestosterone. Testosterone + [Reduced NADPH---hemoprotein reductase] + Oxygen <=> 19-Hydroxytestosterone + [Oxidized NADPH---hemoprotein reductase] + H2O (R02501, EC 1.14.14.14). Catalysed by aromatase: cyp19a1a, cyp19a1b.
- 19-Hydroxytestosterone => 19-Oxotestosterone. 19-Hydroxytestosterone + [Reduced NADPH---hemoprotein reductase] + Oxygen <=> 19-Oxotestosterone + [Oxidized NADPH---hemoprotein reductase] + 2 H2O (R04761, EC 1.14.14.14). Catalysed by aromatase: cyp19a1a, cyp19a1b.
- 19-Oxotestosterone => Estradiol-17beta. 19-Oxotestosterone + Oxygen + [Reduced NADPH---hemoprotein reductase] <=> Estradiol-17beta + Formate + [Oxidized NADPH---hemoprotein reductase] + H2O (R03087, EC 1.14.14.14). Catalysed by aromatase: cyp19a1a, cyp19a1b.
- Estradiol-17beta <=> Estrone. Estradiol-17beta + NAD+ <=> Estrone + NADH + H+ (R02352, EC 1.1.1.62). Catalysed by 17beta-estradiol 17-dehydrogenase: hsd17b1, 119903175; 17beta-estradiol 17-dehydrogenase / very-long-chain 3-oxoacyl-CoA reductase: hsd17b12b, hsd17b12a, hsd20b2; 17beta-estradiol 17-dehydrogenase / 3alpha(17beta)-hydroxysteroid dehydrogenase (NAD+): hsd17b2; 17beta-estradiol 17-dehydrogenase / 3alpha(17beta)-hydroxysteroid dehydrogenase (NAD+) / 3-oxoacyl-[acyl-carrier protein] reductase alpha subunit: hsd17b8; 17beta-estradiol 17-dehydrogenase / 3beta-hydroxysteroid 3-dehydrogenase: hsd17b7, 119902362.
- 2-Hydroxyestrone => 2-Methoxyestrone. 2-Hydroxyestrone + S-Adenosyl-L-methionine <=> 2-Methoxyestrone + S-Adenosyl-L-homocysteine (R04762, EC 2.1.1.6). Catalysed by catechol O-methyltransferase: tomt (119883576), comta (119905549), 119886699, 119886780, 119888919.
- 2-Methoxyestrone => 2-Methoxyestrone 3-glucuronide. 2-Methoxyestrone + UDP-glucuronate <=> 2-Methoxyestrone 3-glucuronide + UDP (R04353, EC 2.4.1.17). Catalysed by glucuronosyltransferase: 119890514, 119890515, 119890516, 119890517, 119903899, 119890649, 119891886, 119892485, 119892487, 119892488, 119893832, ugt5g1, 119894628, 119914166, 119895413, ugt5d1, 119902456, 119902457, 119915487.
- Estrone => 16alpha-Hydroxyestrone. Estrone + H+ + Oxygen + NADPH <=> 16alpha-Hydroxyestrone + NADP+ + H2O (R02356, EC 1.14.14.1). Catalysed by cytochrome P450 family 3 subfamily A: 119916942, 119898745, 119898746, 119905426.
- Estrone => Estrone glucuronide. Estrone + UDP-glucuronate <=> Estrone glucuronide + UDP (R02358, EC 2.4.1.17). Catalysed by glucuronosyltransferase: 119890514, 119890515, 119890516, 119890517, 119903899, 119890649, 119891886, 119892485, 119892487, 119892488, 119893832, ugt5g1, 119894628, 119914166, 119895413, ugt5d1, 119902456, 119902457, 119915487.
- Estradiol-17beta <=> Estrone. Estradiol-17beta + NADP+ <=> Estrone + NADPH + H+ (R02353, EC 1.1.1.62). Catalysed by 17beta-estradiol 17-dehydrogenase: hsd17b1, 119903175; 17beta-estradiol 17-dehydrogenase / very-long-chain 3-oxoacyl-CoA reductase: hsd17b12b, hsd17b12a, hsd20b2; 17beta-estradiol 17-dehydrogenase / 3alpha(17beta)-hydroxysteroid dehydrogenase (NAD+): hsd17b2; 17beta-estradiol 17-dehydrogenase / 3alpha(17beta)-hydroxysteroid dehydrogenase (NAD+) / 3-oxoacyl-[acyl-carrier protein] reductase alpha subunit: hsd17b8; 17beta-estradiol 17-dehydrogenase / 3beta-hydroxysteroid 3-dehydrogenase: hsd17b7, 119902362.
- Estradiol-17beta => 2-Hydroxyestradiol. Estradiol-17beta + H+ + Oxygen + NADH <=> 2-Hydroxyestradiol + NAD+ + H2O (R03088, EC 1.14.14.1). Catalysed by cytochrome P450 family 1 subfamily B1: cyp1b1 (119916912).
- 2-Hydroxyestradiol => 2-Methoxy-17beta-estradiol. 2-Hydroxyestradiol + S-Adenosyl-L-methionine <=> 2-Methoxy-17beta-estradiol + S-Adenosyl-L-homocysteine (R04764, EC 2.1.1.6). Catalysed by catechol O-methyltransferase: tomt, comta, 119886699, 119886780, 119888919.
- 2-Methoxy-17beta-estradiol => 2-Methoxy-estradiol-17beta 3-glucuronide. 2-Methoxy-17beta-estradiol + UDP-glucuronate <=> 2-Methoxy-estradiol-17beta 3-glucuronide + UDP (R04354, EC 2.4.1.17). Catalysed by glucuronosyltransferase: 119890514, 119890515, 119890516, 119890517, 119903899, 119890649, 119891886, 119892485, 119892487, 119892488, 119893832, ugt5g1, 119894628, 119914166, 119895413, ugt5d1, 119902456, 119902457, 119915487.
- Estriol <=> 16alpha-Hydroxyestrone. Estriol + NAD+ <=> 16alpha-Hydroxyestrone + NADH + H+ (R04681, EC 1.1.1.62). Catalysed by 17beta-estradiol 17-dehydrogenase: hsd17b1, 119903175; 17beta-estradiol 17-dehydrogenase / very-long-chain 3-oxoacyl-CoA reductase: hsd17b12b, hsd17b12a, hsd20b2; 17beta-estradiol 17-dehydrogenase / 3alpha(17beta)-hydroxysteroid dehydrogenase (NAD+): hsd17b2; 17beta-estradiol 17-dehydrogenase / 3alpha(17beta)-hydroxysteroid dehydrogenase (NAD+) / 3-oxoacyl-[acyl-carrier protein] reductase alpha subunit: hsd17b8; 17beta-estradiol 17-dehydrogenase / 3beta-hydroxysteroid 3-dehydrogenase: hsd17b7, 119902362.
- Estriol <=> 16alpha-Hydroxyestrone. Estriol + NADP+ <=> 16alpha-Hydroxyestrone + NADPH + H+ (R04682, EC 1.1.1.62). Catalysed by 17beta-estradiol 17-dehydrogenase: hsd17b1, 119903175; 17beta-estradiol 17-dehydrogenase / very-long-chain 3-oxoacyl-CoA reductase: hsd17b12b, hsd17b12a, hsd20b2; 17beta-estradiol 17-dehydrogenase / 3alpha(17beta)-hydroxysteroid dehydrogenase (NAD+): hsd17b2; 17beta-estradiol 17-dehydrogenase / 3alpha(17beta)-hydroxysteroid dehydrogenase (NAD+) / 3-oxoacyl-[acyl-carrier protein] reductase alpha subunit: hsd17b8; 17beta-estradiol 17-dehydrogenase / 3beta-hydroxysteroid 3-dehydrogenase: hsd17b7, 119902362.
- Estriol => 16-Glucuronide-estriol. UDP-glucuronate + Estriol <=> UDP + 16-Glucuronide-estriol (R04683, EC 2.4.1.17). Catalysed by glucuronosyltransferase: 119890514, 119890515, 119890516, 119890517, 119903899, 119890649, 119891886, 119892485, 119892487, 119892488, 119893832, ugt5g1, 119894628, 119914166, 119895413, ugt5d1, 119902456, 119902457, 119915487.
- Estradiol-17beta => 2-Hydroxyestradiol. Estradiol-17beta + H+ + Oxygen + NADPH <=> 2-Hydroxyestradiol + NADP+ + H2O (R03090, EC 1.14.14.1). Catalysed by cytochrome P450 family 1 subfamily B1: cyp1b1.
- Estradiol-17beta => Estradiol-17beta 3-glucuronide. Estradiol-17beta + UDP-glucuronate <=> Estradiol-17beta 3-glucuronide + UDP (R03091, EC 2.4.1.17). Catalysed by glucuronosyltransferase: 119890514, 119890515, 119890516, 119890517, 119903899, 119890649, 119891886, 119892485, 119892487, 119892488, 119893832, ugt5g1, 119894628, 119914166, 119895413, ugt5d1, 119902456, 119902457, 119915487.
- Testosterone => Testosterone glucuronide. Testosterone + UDP-glucuronate <=> Testosterone glucuronide + UDP (R02502, EC 2.4.1.17). Catalysed by glucuronosyltransferase: 119890514, 119890515, 119890516, 119890517, 119903899, 119890649, 119891886, 119892485, 119892487, 119892488, 119893832, ugt5g1, 119894628, 119914166, 119895413, ugt5d1, 119902456, 119902457, 119915487.
- Dehydroepiandrosterone <=> 16alpha-Hydroxydehydroepiandrosterone. Dehydroepiandrosterone + H+ + Oxygen + NADPH <=> 16alpha-Hydroxydehydroepiandrosterone + NADP+ + H2O (R03408, EC 1.14.14.1). Catalysed by cytochrome P450 family 3 subfamily A: 119916942, 119898745, 119898746, 119905426.
- 16alpha-Hydroxydehydroepiandrosterone => 16alpha-Hydroxyandrost-4-ene-3,17-dione. 16alpha-Hydroxyandrost-4-ene-3,17-dione + H+ + NADH <=> 16alpha-Hydroxydehydroepiandrosterone + NAD+ (R04678, EC 1.1.1.145, 5.3.3.1). Catalysed by 3beta-hydroxy-Delta5-steroid dehydrogenase / steroid Delta-isomerase: hsd3b1, 119884914.
- Dehydroepiandrosterone => 7alpha-Hydroxydehydroepiandrosterone. Dehydroepiandrosterone + Oxygen + [Reduced NADPH---hemoprotein reductase] <=> 7alpha-Hydroxydehydroepiandrosterone + [Oxidized NADPH---hemoprotein reductase] + H2O (R08961, EC 1.14.14.23). Catalysed by cholesterol 7alpha-monooxygenase: cyp7a1 (119901591).
- Aldosterone => 11beta,21-Dihydroxy-3,20-oxo-5beta-pregnan-18-al. 11beta,21-Dihydroxy-3,20-oxo-5beta-pregnan-18-al + NADP+ <=> Aldosterone + NADPH + H+ (R03713, EC 1.3.1.3). Catalysed by 3-oxo-5-beta-steroid 4-dehydrogenase: 119896779, 119894433.
- Cortisone => 17alpha,21-Dihydroxy-5beta-pregnane-3,11,20-trione. 17alpha,21-Dihydroxy-5beta-pregnane-3,11,20-trione + NADP+ <=> Cortisone + NADPH + H+ (R02893, EC 1.3.1.3). Catalysed by 3-oxo-5-beta-steroid 4-dehydrogenase: 119896779, 119894433.
- Tetrahydrocorticosterone => 3alpha,21-Dihydroxy-5beta-pregnane-11,20-dione. Tetrahydrocorticosterone + NADP+ <=> 3alpha,21-Dihydroxy-5beta-pregnane-11,20-dione + NADPH + H+ (R04840, EC 1.1.1.146). Catalysed by corticosteroid 11-beta-dehydrogenase isozyme 1: hsd11b1la.

Other genes on the map:
- 119882883: dehydrogenase/reductase SDR family member 11-like [K22970; EC 1.1.1.62, 1.1.1.270]
- dhrs11a (119895317): dehydrogenase/reductase SDR family member 11a isoform X1 [K22970; EC 1.1.1.62, 1.1.1.270]

Compounds on the reference map, across all species:
Cholesterol; Androstenedione; Progesterone; Estrone; Androsterone; Testosterone; 5alpha-Androstane-3,17-dione; Cortisol; Cortisone; Estradiol-17beta; 18-Hydroxycorticosterone; 17alpha-Hydroxyprogesterone; Dehydroepiandrosterone; Aldosterone; Pregnenolone; Corticosterone; 4-Methylpentanal; Estradiol-17alpha; Estrone 3-sulfate; 11-Deoxycorticosterone; 5alpha-Pregnane-3,20-dione; 11alpha-Hydroxyprogesterone; 5beta-Androstane-3,17-dione; Androstan-3alpha,17beta-diol; Dihydrotestosterone; 6beta-Hydroxy-17beta-estradiol; 20alpha-Hydroxy-4-pregnen-3-one; Androstenediol; Etiocholanolone; 17alpha,20alpha-Dihydroxypregn-4-en-3-one; Dehydroepiandrosterone sulfate; Testololactone; 17alpha-Hydroxypregnenolone; 16alpha-Hydroxydehydroepiandrosterone; 16alpha-Hydroxyandrost-4-ene-3,17-dione; Estriol; 11beta-Hydroxyandrost-4-ene-3,17-dione; Adrenosterone; 19-Hydroxyandrost-4-ene-3,17-dione; 7alpha-Hydroxytestosterone; 5beta-Dihydrotestosterone; 19-Hydroxytestosterone; 19-Oxotestosterone; 7alpha-Hydroxyandrost-4-ene-3,17-dione; 19-Oxoandrost-4-ene-3,17-dione; 2-Hydroxyestrone; 2-Methoxyestrone; 16alpha-Hydroxyestrone; 2-Hydroxyestradiol; 2-Methoxy-17beta-estradiol; 17alpha,21-Dihydroxy-5beta-pregnane-3,11,20-trione; Tetrahydrocortisone; Dihydrocortisol; Urocortisol; 11beta,21-Dihydroxy-3,20-oxo-5beta-pregnan-18-al; 3alpha,11beta,21-Trihydroxy-20-oxo-5beta-pregnan-18-al; 11beta,21-Dihydroxy-5beta-pregnane-3,20-dione; Tetrahydrocorticosterone; 21-Hydroxy-5beta-pregnane-3,11,20-trione; 3alpha,21-Dihydroxy-5beta-pregnane-11,20-dione; 5beta-Pregnane-3,20-dione; Pregnanolone; Cortolone; Cortol; 3alpha,20alpha,21-Trihydroxy-5beta-pregnan-11-one; Pregnanediol; 21-Hydroxypregnenolone; 17alpha,21-Dihydroxypregnenolone; 11-Deoxycortisol; 11beta,17alpha,21-Trihydroxypregnenolone; 11-Dehydrocorticosterone; 21-Deoxycortisol; 11beta-Hydroxyprogesterone; 17alpha,20alpha-Dihydroxycholesterol; 20alpha-Hydroxycholesterol; 20alpha,22beta-Dihydroxycholesterol; 22(R)-Hydroxycholesterol; Estradiol-17beta 3-glucuronide; 16-Glucuronide-estriol; Estradiol-17beta 3-sulfate; 2-Methoxyestrone 3-sulfate; 2-Methoxyestradiol-17beta 3-sulfate; 2-Methoxy-estradiol-17beta 3-glucuronide; 2-Methoxyestrone 3-glucuronide; Estrone glucuronide; Testosterone glucuronide; Androsterone glucuronide; Etiocholan-3alpha-ol-17-one 3-glucuronide; Allopregnanolone; Allotetrahydrodeoxycorticosterone; 7alpha-Hydroxypregnenolone; Aldosterone hemiacetal; 5alpha-Dihydrodeoxycorticosterone; 5alpha-Pregnan-20alpha-ol-3-one; 5alpha-Pregnane-3alpha,20alpha-diol; Cholesterol sulfate; 3beta-Hydroxypregn-5-en-20-one sulfate; 7alpha-Hydroxydehydroepiandrosterone; 11beta,17beta-Dihydroxy-4-androsten-3-one; 5alpha-Pregnan-17alpha-ol-3,20-dione; 5alpha-Pregnane-3alpha,17alpha-diol-20-one

Name of this pathway: Steroid hormone biosynthesis - Micropterus salmoides (largemouth bass)
KEGG pathway msam00140
Class: Metabolism > Lipid metabolism

Steroid hormones derived from cholesterol are a class of biologically active compounds in vertebrates. The cholesterol side-chain cleavage enzyme CYP11A1 catalyzes conversion of cholesterol, a C27 compound, to the first C21 steroid, pregnenolone, which is converted by a bifunctional enzyme complex to the gestagen hormone, progesterone. Pregnenolone and progesterone are the starting materials for the three groups of steroids: C21 steroids of glucocorticoids and mineralocorticoids, C19 steroids of androgens, and C18 steroids of estrogens. (i) Progesterone is converted by hydroxylations at carbons 21 and 11 to corticosterone, which is further modified by hydroxylation and oxydoreduction at carbon 18 to yield aldosterone, a mineralcorticoid. Cortisol, the main glucocorticoid, is formed from 17alpha-hydroxyprogesterone with 11-deoxycortisol as an intermediate. (ii) Male hormone testosterone is formed from pregnenolone by two pathways, delta5 pathway via dehydroepiandrosterone and delta4 pathway via androstenedione. The enzyme CYP17A1 is responsible for the 17,20 lyase and 17alpha-hydroxylase activities in respective pathways. (iii) Female hormones estrone and estradiol are formed from testosterone and 4-androstene-3,17-dione by oxidative removal of the C19 methyl group and subsequent aromatization of ring A. In addition to these three groups, recent studies show that there is another group, termed neurosteroids, synthesized in the brain rather than the peripheral endocrine gland.

Modules complete in this genome:
- Steroid hormone biosynthesis, cholesterol => pregnenolone => progesterone (M00107)
- C21-Steroid hormone biosynthesis, progesterone => cortisol/cortisone (M00109)
- C19/C18-Steroid hormone biosynthesis, pregnenolone => androstenedione => estrone (M00110)
- C19-Steroid hormone biosynthesis, pregnenolone => testosterone => dihydrotestosterone (M00976)

Related pathways:
- Steroid biosynthesis
